Protein homeostasis > autophagy > phagophore expansion > ATG8-binding cargo receptor activities
Hordeum vulgare, MapMan bin assignment (PLAZA 5.0)

Identifier: 19.3.3.1
Parent bin: Protein homeostasis > autophagy > phagophore expansion
Child terms with annotated genes: Protein homeostasis > autophagy > phagophore expansion > ATG8-binding cargo receptor activities > cargo receptor protein (ATI1/2) (2); Protein homeostasis > autophagy > phagophore expansion > ATG8-binding cargo receptor activities > cargo receptor protein (NBR1) (2); Protein homeostasis > autophagy > phagophore expansion > ATG8-binding cargo receptor activities > cargo receptor protein (PUX7/8/9/13) (3)

Protein homeostasis > autophagy > phagophore expansion > ATG8-binding cargo receptor activities > cargo receptor protein (ATI1/2) (2):
- Horvu_MOREX_2H01G001200
- Horvu_MOREX_6H01G588200

Protein homeostasis > autophagy > phagophore expansion > ATG8-binding cargo receptor activities > cargo receptor protein (NBR1) (2):
Horvu_MOREX_6H01G314300 Horvu_MOREX_2H01G496800

Protein homeostasis > autophagy > phagophore expansion > ATG8-binding cargo receptor activities > cargo receptor protein (PUX7/8/9/13) (3):
Horvu_MOREX_5H01G475300, Horvu_MOREX_2H01G755200, Horvu_MOREX_7H01G344400
